EMBL GEMs Corynebacterium testudinoris DSM 44614: Carbohydrates and related molecules
Organism: Corynebacterium testudinoris DSM 44614
7 reactions and 4 genes.
The model file names no subsystems; reactions are grouped by the subsystem or pathway that their identifiers have in BiGG, VMH, KEGG or MetaCyc, so a group may be only a fragment of its pathway.

1. Aldehyde dehydrogenase  propanal  NAD (ALDD3)
   H2O + NAD+ + Propanal → 2 H+ + NADH + Propionate (n-C3:0)  (cytosol)
   Genes: WP_047252461.1

2. Arabinose reductase (ARABRr), EC 1.1.1.2, 1.1.1.21
   L-Arabinose + H+ + NADPH ⇌ NADP+ + L Arabinitol  (cytosol)
   Genes: WP_047252565.1

3. Beta glucosidase  cellobiose (BG_CELLB), EC 3.2.1.21, 3.2.1.74
   H2O + Cellobiose → 2 D-Glucose  (extracellular space)
   Genes: WP_047253696.1

4. Beta glucosidase  methyl alpha D glucoside (BG_MADG), EC 3.2.1.21
   H2O + Alpha Methyl D glucoside → D-Glucose + Methanol  (extracellular space)
   Genes: WP_047253696.1

5. Beta glucosidase (BG_MBDG), EC 3.2.1.21
   H2O + Beta Methylglucoside → D-Glucose + Methanol  (extracellular space)
   Genes: WP_047253696.1

6. FORAMD, EC 3.5.1.49
   H2O + Formamide → Formate + Ammonium  (cytosol)

7. Salicin 6 phosphate glucohydrolase (S6PG), EC 3.2.1.86
   H2O + Salicin 6-phosphate → D-Glucose 6-phosphate + 2 Hydroxymethyl phenol  (cytosol)
   Genes: WP_047253861.1

Genes: WP_047252461.1, WP_047252565.1, WP_047253696.1, WP_047253861.1